Pathway: Fructose and mannose metabolism - Clostridium scatologenes
KEGG pathway csq00051
Organism: Clostridium scatologenes (Prokaryotes > Bacteria > Clostridia > Clostridium)
The steps and any description are KEGG's general ones. This genome's genes are matched to them by orthology.
Class: Metabolism > Carbohydrate metabolism

GDP-Man biosynthesis, Fru-6P => GDP-Man (module M01000, complete in this genome)
1. D-Fructose 6-phosphate <=> D-Mannose 6-phosphate. D-Mannose 6-phosphate <=> D-Fructose 6-phosphate (R00772, EC 5.3.1.8). Catalysed by mannose-6-phosphate isomerase: CSCA_0874.
2. D-Mannose 6-phosphate <=> D-Mannose 1-phosphate (R01818, EC 5.4.2.8). Catalysed by mannose-1-phosphate guanylyltransferase / phosphomannomutase: CSCA_3607.
3. D-Mannose 1-phosphate => GDP-mannose. GTP + D-Mannose 1-phosphate <=> Diphosphate + GDP-mannose (R00885, EC 2.7.7.13). Catalysed by mannose-1-phosphate guanylyltransferase: CSCA_0026, CSCA_0301, CSCA_3966; mannose-1-phosphate guanylyltransferase / phosphomannomutase: CSCA_3607.

GDP-L-Fuc biosynthesis, GDP-Man => GDP-L-Fuc (module M01016, complete in this genome)
1. GDP-mannose => GDP-4-dehydro-6-deoxy-D-mannose. GDP-mannose <=> GDP-4-dehydro-6-deoxy-D-mannose + H2O (R00888, EC 4.2.1.47). Catalysed by GDPmannose 4,6-dehydratase: CSCA_0029.
2. GDP-4-dehydro-6-deoxy-D-mannose => GDP-L-fucose. GDP-L-fucose + NADP+ <=> GDP-4-dehydro-6-deoxy-D-mannose + NADPH + H+ (R05692, EC 1.1.1.271). Catalysed by GDP-L-fucose synthase: CSCA_0030.

Further reactions
* D-Fructose => D-Fructose 6-phosphate. ATP + D-Fructose <=> ADP + D-Fructose 6-phosphate (R00760, EC 2.7.1.4). Catalysed by fructokinase: CSCA_1630.
* D-Fructose 6-phosphate => D-Fructose 1,6-bisphosphate. ATP + D-Fructose 6-phosphate <=> ADP + D-Fructose 1,6-bisphosphate (R00756, EC 2.7.1.11). Catalysed by 6-phosphofructokinase 1: CSCA_4418, CSCA_0363.
* D-Fructose 1,6-bisphosphate => D-Fructose 6-phosphate. D-Fructose 1,6-bisphosphate + H2O <=> D-Fructose 6-phosphate + Orthophosphate (R00762, EC 3.1.3.11). Catalysed by fructose-1,6-bisphosphatase II: CSCA_1486; fructose-1,6-bisphosphatase III: CSCA_5128.
* D-Fructose 1,6-bisphosphate <=> D-Glyceraldehyde 3-phosphate. D-Fructose 1,6-bisphosphate <=> Glycerone phosphate + D-Glyceraldehyde 3-phosphate (R01068, EC 4.1.2.13). Catalysed by fructose-bisphosphate aldolase, class II: CSCA_3798, CSCA_3799, CSCA_1202, CSCA_0359, CSCA_3874, CSCA_0117.
* D-Glyceraldehyde 3-phosphate <=> Glycerone phosphate (R01015, EC 5.3.1.1). Catalysed by triosephosphate isomerase (TIM): CSCA_3826.
* D-Fructose 1-phosphate <=> Glycerone phosphate + D-Glyceraldehyde (R02568, EC 4.1.2.13). Catalysed by fructose-bisphosphate aldolase, class II: CSCA_3798, CSCA_3799, CSCA_1202, CSCA_0359, CSCA_3874, CSCA_0117.
* D-Fructose 1-phosphate => D-Fructose 1,6-bisphosphate. ATP + D-Fructose 1-phosphate <=> ADP + D-Fructose 1,6-bisphosphate (R13203, EC 2.7.1.56). Catalysed by 1-phosphofructokinase: CSCA_2136, CSCA_2594.
* D-Fructose => D-Fructose 1-phosphate. Protein N(pi)-phospho-L-histidine + D-Fructose <=> Protein histidine + D-Fructose 1-phosphate (R03232, EC 2.7.1.202). Catalysed by fructose PTS system EIIB component: CSCA_3801; fructose PTS system EIIBC or EIIC component: CSCA_3800, CSCA_2134, CSCA_2593.
* L-Rhamnose <=> L-Rhamnulose (R02437, EC 5.3.1.14). Catalysed by L-rhamnose isomerase: CSCA_4452.
* L-Rhamnulose => L-Rhamnulose 1-phosphate. ATP + L-Rhamnulose <=> ADP + L-Rhamnulose 1-phosphate (R03014, EC 2.7.1.5). Catalysed by rhamnulokinase: CSCA_4451.
* L-Rhamnulose 1-phosphate => (S)-Lactaldehyde + Glycerone phosphate. L-Rhamnulose 1-phosphate <=> Glycerone phosphate + (S)-Lactaldehyde (R02263, EC 4.1.2.19). Catalysed by rhamnulose-1-phosphate aldolase: CSCA_4453.
* alpha-D-Glucose <=> D-Fructose (R00878, EC 5.3.1.5). Catalysed by xylose isomerase: CSCA_2541.
* D-Allose 6-phosphate <=> D-Allulose 6-phosphate (R09030, EC 5.3.1.6). Catalysed by ribose 5-phosphate isomerase B: CSCA_3925.

Modules complete in this genome
* GDP-L-Fuc biosynthesis, GDP-Man => GDP-L-Fuc (M01016)
* GDP-Man biosynthesis, Fru-6P => GDP-Man (M01000)
